One subsystem of AGORA2 Staphylococcus cohnii hu 01, a genome-scale metabolic model of Staphylococcus cohnii hu 01, version 2.01: 43 reactions and 54 genes.

- 5-Deoxyadenosine + H2O -> 5-deoxyribose + Adenine in the cytosol. 5-deoxyadenosine nuclosidase, no gene assigned.
- N(2)-acetyl-L-ornithine + 2-Oxoglutarate <-> 2-acetamido-5-oxopentanoate + L-glutamate in the cytosol. acetylornithine transaminase (EC 2.6.1.11), encoded by g.213837.CDS.2554.
- ATP + L-glutamate -> ADP + L-Glutamate 5-phosphate in the cytosol. glutamate 5-kinase (EC 2.7.2.11), encoded by g.213837.CDS.1682.
- L-Glutamate 5-phosphate + H+ + NADPH <-> L-Glutamate 5-semialdehyde + NADP+ + phosphate in the cytosol. Glutamate-5-semialdehyde dehydrogenase, reversible (EC 1.2.1.41), encoded by g.213837.CDS.1639.
- N(2)-acetyl-L-ornithine + L-glutamate <-> N-acetyl-L-glutamate(2-) + Ornithine in the cytosol. ornithine transacetylase (EC 2.3.1.35), encoded by g.213837.CDS.2498.
- N-acetyl-L-glutamate(2-) + ATP -> N-acetyl-L-gamma-glutamyl phosphate(3-) + ADP in the cytosol. acetylglutamate kinase (EC 2.7.2.8), encoded by g.213837.CDS.2903 or g.213837.CDS.2903.
- Ornithine + Succinate -> H2O + N2-Succinyl-L-ornithine in the cytosol. putative succinylornthine synthesis (hypothetical reaction), no gene assigned.
- Ornithine -> Ammonium + L-proline in the cytosol. ornithine cyclodeaminase (EC 4.3.1.12), encoded by g.213837.CDS.5591 or g.213837.CDS.3640.
- NADP+ + L-proline <-> 1-Pyrroline-5-carboxylate + 2 H+ + NADPH in the cytosol. L-ProlineNADP+ 5-oxidoreductase (EC 1.5.1.2), encoded by (g.213837.CDS.1822 or g.213837.CDS.842 or g.213837.CDS.408 or g.213837.CDS.5609) or g.213837.CDS.2455.
- 2-Oxoglutarate + O2 + L-proline -> trans-4-hydroxy-L-proline + CO2 + Succinate in the cytosol. L-Proline,2-oxoglutarate:oxygen oxidoreductase (4-hydroxylating) (EC 1.14.11.2), encoded by g.213837.CDS.2626.
- trans-4-hydroxy-L-proline <-> cis-4-Hydroxy-D-proline in the cytosol. trans-4-Hydroxy-L-proline 2-epimerase (EC 5.1.1.8), encoded by g.213837.CDS.4523.
- cis-4-Hydroxy-D-proline + O2 -> 1-Pyrroline-4-hydroxy-2-carboxylate + Hydrogen peroxide + H+ in the cytosol. cis-4-Hydroxy-D-proline:oxygen oxidoreductase (deaminating) (EC 1.4.3.3), encoded by g.213837.CDS.4869.
- 1-Pyrroline-4-hydroxy-2-carboxylate + H2O + H+ <-> 2,5-Dioxopentanoate + Ammonium in the cytosol. 1-Pyrroline-4-hydroxy-2-carboxylate aminohydrolase (decyclizing) (EC 3.5.4.22), encoded by g.213837.CDS.4312 or (g.213837.CDS.3577 or g.213837.CDS.2205).
- trans-4-hydroxy-L-proline + FAD <-> L-1-Pyrroline-3-hydroxy-5-carboxylate + FADH2 + H+ in the cytosol. Proline dehydrogenase (trans-4-Hydroxy-L-proline) (EC 1.5.99.8), encoded by g.213837.CDS.3412.
- NAD+ + L-proline -> 1-Pyrroline-5-carboxylate + 2 H+ + NADH in the cytosol. L-ProlineNAD+ 5-Oxidoreductase (EC 1.5.1.2, 1.5.99.8), encoded by g.213837.CDS.1822 or g.213837.CDS.842 or g.213837.CDS.408 or g.213837.CDS.5609.
- FAD + L-proline -> 1-Pyrroline-5-carboxylate + FADH2 + H+ in the cytosol. Proline Dehydrogenase (EC 1.5.-.-, 1.5.99.8), encoded by g.213837.CDS.3412.
- L-proline <-> D-proline in the cytosol. proline racemase (EC 5.1.1.4), encoded by g.213837.CDS.4523.
- 2-Oxoglutarate + Ornithine -> L-Glutamate 5-semialdehyde + L-glutamate in the cytosol. ornithine transaminase (EC 2.6.1.13), encoded by g.213837.CDS.1009.
- S-Adenosyl-L-methionine + H+ <-> S-Adenosylmethioninamine + CO2 in the cytosol. Adenosylmethionine Decarboxylase (EC 4.1.1.50), encoded by g.213837.CDS.997 or g.213837.CDS.5464.
- Allophanate + H2O + 3 H+ -> 2 CO2 + 2 Ammonium in the cytosol. allophanate hydrolase (EC 3.5.1.54), encoded by g.213837.CDS.196 and g.213837.CDS.785.
- 4-Guanidinobutanamide + H2O -> 4-Guanidinobutanoate + Ammonium in the cytosol. amidase (EC 3.5.1.4), encoded by g.213837.CDS.2340.
- H2O + 2-Phenylacetamide -> Ammonium + phenylacetate in the cytosol. amidase (EC 3.5.1.4), encoded by g.213837.CDS.2340.
- Acetamide + H2O -> Acetate + Ammonium in the cytosol. amidase (EC 3.5.1.4), encoded by g.213837.CDS.2340.
- Acrylamide + H2O -> acrylate + Ammonium in the cytosol. amidase (EC 3.5.1.4), encoded by g.213837.CDS.2340.
- L-arginine + H2O -> L-citrulline + Ammonium in the cytosol. Arginine deiminase (EC 3.5.3.6), encoded by g.213837.CDS.3098 or g.213837.CDS.3098.
- L-arginine + H+ -> agmatinium(2+) + CO2 in the cytosol. arginine decarboxylase (EC 4.1.1.19), encoded by g.213837.CDS.5049 or g.213837.CDS.5111 or g.213837.CDS.578.
- agmatinium(2+) + H2O -> N-Carbamoylputrescine + Ammonium in the cytosol. Agmantine deiminase (EC 3.5.3.12), encoded by g.213837.CDS.1256 or g.213837.CDS.4089.
- agmatinium(2+) + H2O -> Putrescine + Urea in the cytosol. agmatinase (EC 3.5.3.11), encoded by g.213837.CDS.1586.
- ATP + CO2 + Ammonium -> ADP + Carbamoyl phosphate + 2 H+ in the cytosol. Carbamate kinase, encoded by g.213837.CDS.3518.
- N(2)-acetyl-L-ornithine + Carbamoyl phosphate -> N-Acetyl-L-citrulline + phosphate in the cytosol. N-acetylornithine carbamoyltransferase (EC 2.1.3.9), encoded by g.213837.CDS.200 or g.213837.CDS.3147.
- 2-Oxoglutarate + erythro-4-hydroxy-L-glutamate(1-) -> 4-hydroxy-2-oxoglutarate(2-) + L-glutamate in the cytosol. L-Erythro-4-Hydroxyglutamate:2-Oxoglutarate Aminotransferase (EC 2.6.1.1), encoded by g.213837.CDS.4337 or g.213837.CDS.3334 or g.213837.CDS.5482 or g.213837.CDS.3588 or g.213837.CDS.2680 or g.213837.CDS.2352 or g.213837.CDS.1971 or g.213837.CDS.2870 or g.213837.CDS.3595.
- gamma-glutamyl-gamma-butyraldehyde + H2O + NADP+ <-> gamma-glutamyl-gamma aminobutyric acid + 2 H+ + NADPH in the cytosol. gamma-glutamyl-gamma aminobutyric acid dehydrogenase (EC 1.2.1.-), encoded by g.213837.CDS.4687 or g.213837.CDS.4622.
- gamma-glutamyl-gamma-butyraldehyde + H2O + NAD+ <-> gamma-glutamyl-gamma aminobutyric acid + 2 H+ + NADH in the cytosol. Gamma-glutamyl-gamma aminobutyric acid dehydrogenase, NAD (EC 1.2.1.-), encoded by g.213837.CDS.4622 or g.213837.CDS.4687.
- 5-Methylthioadenosine + H2O -> 5-Methylthio-D-ribose + Adenine in the cytosol. methylthioadenosine nucleosidase (EC 3.2.2.16), encoded by g.213837.CDS.15 and g.213837.CDS.15.
- 5-Methylthio-D-ribose + ATP -> 5-Methylthio-5-deoxy-D-ribose 1-phosphate + ADP + H+ in the cytosol. 5-methylthioribose kinase (EC 2.7.1.100), encoded by g.213837.CDS.5114 or g.213837.CDS.2981.
- 5-Methylthio-5-deoxy-D-ribose 1-phosphate <-> 5-Methylthio-5-deoxy-D-ribulose 1-phosphate in the cytosol. 5-Methylthioribose-1-Phosphate Isomerase (EC 5.3.1.23), encoded by g.213837.CDS.5000 or g.213837.CDS.2863.
- 5-Methylthio-5-deoxy-D-ribulose 1-phosphate -> 2,3-diketo-5-methylthio-1-phosphopentane + H2O in the cytosol. 5-Methylthio-5-Deoxy-D-Ribulose 1-Phosphate Dehydratase (EC 4.2.1.109), encoded by g.213837.CDS.2953.
- L-arginine + H+ + NADPH + O2 -> H2O + NADP+ + N-(omega)-Hydroxyarginine in the cytosol. Nitric Oxide Synthase (Intermediate Forming) (EC 1.14.13.39), encoded by g.213837.CDS.5606.
- NADPH + 2 N-(omega)-Hydroxyarginine + 2 O2 -> 2 L-citrulline + 2 H2O + H+ + NADP+ + 2 Nitric oxide in the cytosol. N-(omega)-Hydroxyarginine,NADPH:oxygen oxidoreductase (nitric-oxide-forming) (EC 1.14.13.165), encoded by g.213837.CDS.5606.
- 2 H2O + 2 H+ + N2-Succinyl-L-arginine -> CO2 + 2 Ammonium + N2-Succinyl-L-ornithine in the cytosol. Succinylarginine dihydrolase (EC 2.6.1.69), encoded by g.213837.CDS.3098.
- Acetyl-CoA + Spermidine -> N(1)-acetylspermidinium(2+) + CoA + H+ in the cytosol. Spermidine acetyltransferase (EC 2.3.1.57), encoded by g.213837.CDS.433.
- Acetyl-CoA + Spermidine -> CoA + H+ + N(8)-acetylspermidinium(2+) in the cytosol. Spermidine acetyltransferase (N8) (EC 2.3.1.57, 2.6.1.29), encoded by g.213837.CDS.433.
- H2O + N-succinyl-L-citrulline -> L-citrulline + H+ + Succinate in the cytosol. N-succinyl-L-citrulline desuccinylase (spontaneous), no gene assigned.

Genes: g.213837.CDS.4312, g.213837.CDS.3577, g.213837.CDS.2205, g.213837.CDS.4523, g.213837.CDS.4869, g.213837.CDS.2903, g.213837.CDS.200, g.213837.CDS.3147, g.213837.CDS.2554, g.213837.CDS.997, g.213837.CDS.5464, g.213837.CDS.1256, g.213837.CDS.4089, g.213837.CDS.1586, g.213837.CDS.196, g.213837.CDS.785, g.213837.CDS.2340, g.213837.CDS.3098, g.213837.CDS.5049, g.213837.CDS.5111, g.213837.CDS.578, g.213837.CDS.3518, g.213837.CDS.4337, g.213837.CDS.3334, g.213837.CDS.5482, g.213837.CDS.3588, g.213837.CDS.2680, g.213837.CDS.2352, g.213837.CDS.1971, g.213837.CDS.2870, g.213837.CDS.3595, g.213837.CDS.1639, g.213837.CDS.4687, g.213837.CDS.4622, g.213837.CDS.1682, g.213837.CDS.2953, g.213837.CDS.15, g.213837.CDS.5000, g.213837.CDS.2863, g.213837.CDS.5114, g.213837.CDS.2981, g.213837.CDS.5606, g.213837.CDS.5591, g.213837.CDS.3640, g.213837.CDS.1009, g.213837.CDS.2498, g.213837.CDS.1822, g.213837.CDS.842, g.213837.CDS.408, g.213837.CDS.5609, g.213837.CDS.2455, g.213837.CDS.2626, g.213837.CDS.3412, g.213837.CDS.433

Subsystem: Arginine and proline metabolism